CDP-diacylglycerol biosynthesis in Geobacillus thermopakistaniensis

Class: Phospholipid metabolism. Proteins placed by automatic annotation (unreviewed entries).

Sub-pathway: CDP-diacylglycerol from sn-glycerol 3-phosphate
Step 3 of 3: phosphatidate cytidylyltransferase (EC 2.7.7.41). Genes: T260_12235 (A0A7U9JA13)
  a 1,2-diacyl-sn-glycero-3-phosphate + CTP + H(+) = a CDP-1,2-diacyl-sn-glycerol + diphosphate [RHEA:16229]
